Pathway: Cyanoamino acid metabolism - Pseudoalteromonas lipolytica
KEGG pathway pdj00460
Organism: Pseudoalteromonas lipolytica (Prokaryotes > Bacteria > other Gammaproteobacteria > Pseudoalteromonas)
Derived from the reference map by orthology, which does not show that the pathway is active here.
Class: Metabolism > Metabolism of other amino acids

[Reactions]
* L-Aspartate => L-Asparagine. ATP + L-Aspartate + Ammonia <=> AMP + Diphosphate + L-Asparagine (R00483, EC 6.3.1.1). Catalysed by aspartate--ammonia ligase: D0907_14100.
* L-Asparagine => L-Aspartate. L-Asparagine + H2O <=> L-Aspartate + Ammonia (R00485, EC 3.5.1.1). Catalysed by L-asparaginase: D0907_08760; L-asparaginase / beta-aspartyl-peptidase: D0907_05975.
* 3-Cyano-L-alanine => gamma-Glutamyl-beta-cyanoalanine. 3-Cyano-L-alanine + L-Glutamate <=> gamma-Glutamyl-beta-cyanoalanine + H2O (R03970, EC 2.3.2.2). Catalysed by gamma-glutamyltranspeptidase / glutathione hydrolase: ggt (D0907_08460), ggt (D0907_10705), ggt (D0907_18395).
* 3-Aminopropiononitrile => gamma-Glutamyl-beta-aminopropiononitrile. 3-Aminopropiononitrile + L-Glutamate <=> gamma-Glutamyl-beta-aminopropiononitrile + H2O (R03971, EC 2.3.2.2). Catalysed by gamma-glutamyltranspeptidase / glutathione hydrolase: ggt.
* Dhurrin => (S)-4-Hydroxymandelonitrile. Dhurrin + H2O <=> (S)-4-Hydroxymandelonitrile + beta-D-Glucose (R10035, EC 3.2.1.21). Catalysed by beta-glucosidase: D0907_09095, D0907_12885; beta-glucosidase: D0907_09045, D0907_12895.
* Glycine <=> L-Serine. 5,10-Methylenetetrahydrofolate + Glycine + H2O <=> Tetrahydrofolate + L-Serine (R00945, EC 2.1.2.1). Catalysed by glycine hydroxymethyltransferase: D0907_12750.
* Prunasin => Mandelonitrile. Prunasin + H2O <=> Mandelonitrile + D-Glucose (R02558, EC 3.2.1.21). Catalysed by beta-glucosidase: D0907_09095, D0907_12885; beta-glucosidase: D0907_09045, D0907_12895.
* Amygdalin => Prunasin. Prunasin + D-Glucose <=> Amygdalin + H2O (R02985, EC 3.2.1.21). Catalysed by beta-glucosidase: D0907_09095, D0907_12885; beta-glucosidase: D0907_09045, D0907_12895.
* Lotaustralin => (2R)-2-Hydroxy-2-methylbutanenitrile. Lotaustralin + H2O <=> (2R)-2-Hydroxy-2-methylbutanenitrile + beta-D-Glucose (R10039, EC 3.2.1.21). Catalysed by beta-glucosidase: D0907_09095, D0907_12885; beta-glucosidase: D0907_09045, D0907_12895.
* Linamarin => Acetone cyanohydrin. Linamarin + H2O <=> Acetone cyanohydrin + beta-D-Glucose (R10040, EC 3.2.1.21). Catalysed by beta-glucosidase: D0907_09095, D0907_12885; beta-glucosidase: D0907_09045, D0907_12895.
